L-leucine degradation in Stachybotrys elegans

Class: Amino-acid degradation. Proteins placed by automatic annotation (unreviewed entries).

Sub-pathway: (S)-3-hydroxy-3-methylglutaryl-CoA from 3-isovaleryl-CoA
Step 2 of 3: methylcrotonoyl-CoA carboxylase (EC 6.4.1.4). Genes: B0I35DRAFT_354213 (A0A8K0SPP4)
  3-methylbut-2-enoyl-CoA + hydrogencarbonate + ATP = 3-methyl-(2E)-glutaconyl-CoA + ADP + phosphate + H(+) [RHEA:13589]
